Organism: Ostreococcus lucimarinus
Source: MapMan bin assignment (Mercator4 X4, Ensembl Plants 39)

N-acetylglutamate synthase (2):
- OSTLU_1828 (hypothetical protein)
- OSTLU_52011 (hypothetical protein)

N-acetylglutamate kinase (1):
- OSTLU_52011 (hypothetical protein)

N-acetylglutamate-5-phosphate reductase (1):
- OSTLU_43628 (hypothetical protein)

N2-acetylornithine aminotransferase (1):
- OSTLU_19153 (hypothetical protein)

Acetyltransferase (1):
OSTLU_33128

N2-acetylornithine deacetylase (1):
OSTLU_29911

MapMan bin: Amino acid metabolism > biosynthesis > glutamate family > glutamate-derived amino acids > ornithine
Identifier: 4.1.1.1.1
Parent bin: Amino acid metabolism > biosynthesis > glutamate family > glutamate-derived amino acids
Child terms with annotated genes: Amino acid metabolism > biosynthesis > glutamate family > glutamate-derived amino acids > ornithine > N-acetylglutamate synthase (2); Amino acid metabolism > biosynthesis > glutamate family > glutamate-derived amino acids > ornithine > N-acetylglutamate kinase (1); Amino acid metabolism > biosynthesis > glutamate family > glutamate-derived amino acids > ornithine > N-acetylglutamate-5-phosphate reductase (1); Amino acid metabolism > biosynthesis > glutamate family > glutamate-derived amino acids > ornithine > N2-acetylornithine aminotransferase (1); Amino acid metabolism > biosynthesis > glutamate family > glutamate-derived amino acids > ornithine > N2-acetylornithine:glutamate acetyltransferase (1); Amino acid metabolism > biosynthesis > glutamate family > glutamate-derived amino acids > ornithine > N2-acetylornithine deacetylase (1)
